Coenzyme A biosynthesis in Globicatella sulfidifaciens DSM 15739

Class: Cofactor biosynthesis. Proteins placed by automatic annotation (unreviewed entries).

Sub-pathway: CoA from (R)-pantothenate
Step 1 of 5: pantothenate kinase (EC 2.7.1.33). Genes: coaA (SAMN02746011_00905, A0A1T4KZW4)
  (R)-pantothenate + ATP = (R)-4'-phosphopantothenate + ADP + H(+) [RHEA:16373]
Step 3 of 5: phosphopantothenoylcysteine decarboxylase (EC 4.1.1.36); phosphopantothenate--cysteine ligase (CTP) (EC 6.3.2.5). Genes: coaBC (SAMN02746011_00070, A0A1T4JKE4)
  N-[(R)-4-phosphopantothenoyl]-L-cysteine + H(+) = (R)-4'-phosphopantetheine + CO2 [RHEA:16793]
  (R)-4'-phosphopantothenate + L-cysteine + CTP = N-[(R)-4-phosphopantothenoyl]-L-cysteine + CMP + diphosphate + H(+) [RHEA:19397]
Step 4 of 5: pantetheine-phosphate adenylyltransferase (EC 2.7.7.3). Genes: coaD (SAMN02746011_01684, A0A1T4N9W2)
  (R)-4'-phosphopantetheine + ATP + H(+) = 3'-dephospho-CoA + diphosphate [RHEA:19801]
Step 5 of 5: dephospho-CoA kinase (EC 2.7.1.24). Genes: coaE (SAMN02746011_02022, A0A1T4PD80)
  3'-dephospho-CoA + ATP = ADP + CoA + H(+) [RHEA:18245]
